Organism: Ferrimonas marina. Proteins placed by automatic annotation (unreviewed entries).

Sub-pathway: phosphatidylglycerol from CDP-diacylglycerol
Step 2 of 2: phosphatidylglycerophosphatase (EC 3.1.3.27). Genes: SAMN02745129_3064 (A0A1M5VYE2)
  a 1,2-diacyl-sn-glycero-3-phospho-(1'-sn-glycero-3'-phosphate) + H2O = a 1,2-diacyl-sn-glycero-3-phospho-(1'-sn-glycerol) + phosphate [RHEA:33751]

Pathway: phosphatidylglycerol biosynthesis (phospholipid metabolism) in Ferrimonas marina.
